Organism: Oryctolagus cuniculus. Proteins placed by automatic annotation (unreviewed entries).

Sub-pathway: phosphatidylcholine from phosphocholine
Step 1 of 2: choline-phosphate cytidylyltransferase (EC 2.7.7.15). Genes: ENSOCUG00000000123.4 (G1SCM7), PCYT1B (G1ST10)
  phosphocholine + CTP + H(+) = CDP-choline + diphosphate [RHEA:18997]

Not placed at a step:
Member: phosphatidylethanolamine N-methyltransferase (EC 2.1.1.17); phosphatidyl-N-methylethanolamine N-methyltransferase (EC 2.1.1.71). Genes: PEMT (G1TPR6)
  a 1,2-diacyl-sn-glycero-3-phosphoethanolamine + S-adenosyl-L-methionine = a 1,2-diacyl-sn-glycero-3-phospho-N-methylethanolamine + S-adenosyl-L-homocysteine + H(+) [RHEA:11164]
  a 1,2-diacyl-sn-glycero-3-phospho-N,N-dimethylethanolamine + S-adenosyl-L-methionine = a 1,2-diacyl-sn-glycero-3-phosphocholine + S-adenosyl-L-homocysteine + H(+) [RHEA:32739]
  a 1,2-diacyl-sn-glycero-3-phospho-N-methylethanolamine + S-adenosyl-L-methionine = a 1,2-diacyl-sn-glycero-3-phospho-N,N-dimethylethanolamine + S-adenosyl-L-homocysteine + H(+) [RHEA:32735]
  1-hexadecanoyl-2-(4Z,7Z,10Z,13Z,16Z,19Z-docosahexaenoyl)-sn-glycero-3-phospho-N-methylethanolamine + S-adenosyl-L-methionine = 1-hexadecanoyl-2-(4Z,7Z,10Z,13Z,16Z,19Z-docosahexaenoyl)-sn-glycero-3-phospho-N,N-dimethylethanolamine + S-adenosyl-L-homocysteine + H(+) [RHEA:70767]
  1,2-di-(9Z,12Z-octadecadienoyl)-sn-glycero-3-phosphoethanolamine + S-adenosyl-L-methionine = 1,2-di-(9Z,12Z-octadecadienoyl)-sn-glycero-3-phospho-N-methylethanolamine + S-adenosyl-L-homocysteine + H(+) [RHEA:70739]
  1,2-di-(9Z-octadecenoyl)-sn-glycero-3-phospho-N,N-dimethylethanolamine + S-adenosyl-L-methionine = 1,2-di-(9Z-octadecenoyl)-sn-glycero-3-phosphocholine + S-adenosyl-L-homocysteine + H(+) [RHEA:70623]
  1,2-di-(9Z,12Z-octadecadienoyl)-sn-glycero-3-phospho-N,N-dimethylethanolamine + S-adenosyl-L-methionine = 1,2-di-(9Z,12Z-octadecadienoyl)-sn-glycero-3-phosphocholine + S-adenosyl-L-homocysteine + H(+) [RHEA:70747]
  1-hexadecanoyl-2-(4Z,7Z,10Z,13Z,16Z,19Z-docosahexaenoyl)-sn-glycero-3-phospho-N,N-dimethylethanolamine + S-adenosyl-L-methionine = 1-hexadecanoyl-2-(4Z,7Z,10Z,13Z,16Z,19Z-docosahexaenoyl)-sn-glycero-3-phosphocholine + S-adenosyl-L-homocysteine + H(+) [RHEA:70771]
  1,2-di-(9Z-octadecenoyl)-sn-glycero-3-phosphoethanolamine + S-adenosyl-L-methionine = 1,2-di-(9Z-octadecenoyl)-sn-glycero-3-phospho-N-methylethanolamine + S-adenosyl-L-homocysteine + H(+) [RHEA:70619]
  1,2-di-(9Z,12Z,15Z-octadecatrienoyl)-sn-glycero-3-phospho-N-methylethanolamine + S-adenosyl-L-methionine = 1,2-di-(9Z,12Z,15Z-octadecatrienoyl)-sn-glycero-3-phospho-N,N-dimethylethanolamine + S-adenosyl-L-homocysteine + H(+) [RHEA:70755]
  1,2-di-(9Z,12Z,15Z-octadecatrienoyl)-sn-glycero-3-phosphoethanolamine + S-adenosyl-L-methionine = 1,2-di-(9Z,12Z,15Z-octadecatrienoyl)-sn-glycero-3-phospho-N-methylethanolamine + S-adenosyl-L-homocysteine + H(+) [RHEA:70751]
  1,2-di-(9Z,12Z-octadecadienoyl)-sn-glycero-3-phospho-N-methylethanolamine + S-adenosyl-L-methionine = 1,2-di-(9Z,12Z-octadecadienoyl)-sn-glycero-3-phospho-N,N-dimethylethanolamine + S-adenosyl-L-homocysteine + H(+) [RHEA:70743]
  1-hexadecanoyl-2-(4Z,7Z,10Z,13Z,16Z,19Z-docosahexaenoyl)-sn-glycero-3-phosphoethanolamine + S-adenosyl-L-methionine = 1-hexadecanoyl-2-(4Z,7Z,10Z,13Z,16Z,19Z-docosahexaenoyl)-sn-glycero-3-phospho-N-methylethanolamine + S-adenosyl-L-homocysteine + H(+) [RHEA:70763]
  1,2-di-(9Z-octadecenoyl)-sn-glycero-3-phospho-N-methylethanolamine + S-adenosyl-L-methionine = 1,2-di-(9Z-octadecenoyl)-sn-glycero-3-phospho-N,N-dimethylethanolamine + S-adenosyl-L-homocysteine + H(+) [RHEA:46112]
  1,2-di-(9Z,12Z,15Z-octadecatrienoyl)-sn-glycero-3-phospho-N,N-dimethylethanolamine + S-adenosyl-L-methionine = 1,2-di-(9Z,12Z,15Z-octadecatrienoyl)-sn-glycero-3-phosphocholine + S-adenosyl-L-homocysteine + H(+) [RHEA:70759]

Pathway: phosphatidylcholine biosynthesis (phospholipid metabolism) in Oryctolagus cuniculus.
